MapMan bin: Photosynthesis
Species: Actinidia chinensis
Database: MapMan bin assignment (PLAZA 5.0)
Identifier: 1
Child terms with annotated genes: Photosynthesis > photophosphorylation (251); Photosynthesis > calvin cycle (53); Photosynthesis > photorespiration (30); Photosynthesis > CAM/C4 photosynthesis (15); Photosynthesis > carbon dioxide-bicarbonate interconversion (12)

Photosynthesis > photophosphorylation (251):
Actinidia00195, Actinidia00259, Actinidia00443, Actinidia00479, Actinidia00495, Actinidia01034, Actinidia01270, Actinidia01520, Actinidia01690, Actinidia01957, Actinidia02238, Actinidia02252, Actinidia02809, Actinidia03270, Actinidia03442, Actinidia03469, Actinidia04690, Actinidia04816, Actinidia04818, Actinidia04879, Actinidia04881, Actinidia04919, Actinidia05109, Actinidia05236, Actinidia05514,
Actinidia05760, Actinidia05762, Actinidia05956, Actinidia06110, Actinidia06616, Actinidia06814, Actinidia06914, Actinidia06937, Actinidia07419, Actinidia07500, Actinidia07504, Actinidia07505, Actinidia07556, Actinidia07678, Actinidia07886, Actinidia08109, Actinidia08500, Actinidia08667, Actinidia09089, Actinidia09219, Actinidia09513, Actinidia09650, Actinidia09678, Actinidia09875, Actinidia10097,
Actinidia10703, Actinidia10738, Actinidia10865, Actinidia10887, Actinidia11067, Actinidia11153, Actinidia11174, Actinidia11228, Actinidia11275, Actinidia11366, Actinidia11485, Actinidia11596, Actinidia11813, Actinidia11832, Actinidia12087, Actinidia12090, Actinidia12373, Actinidia12466, Actinidia12471, Actinidia12527, Actinidia12528, Actinidia12651, Actinidia12815, Actinidia12853, Actinidia12953,
Actinidia12988, Actinidia13436, Actinidia13710, Actinidia14012, Actinidia14383, Actinidia14853, Actinidia15135, Actinidia15169, Actinidia15209, Actinidia15414, Actinidia15485, Actinidia15547, Actinidia16236, Actinidia16239, Actinidia16340, Actinidia16481, Actinidia16586, Actinidia16730, Actinidia16731, Actinidia16868, Actinidia16931, Actinidia17396, Actinidia17438, Actinidia17585, Actinidia17771,
Actinidia17829, Actinidia17869, Actinidia18011, Actinidia18248, Actinidia18250, Actinidia18529, Actinidia18535, Actinidia18739, Actinidia18742, Actinidia18746, Actinidia18765, Actinidia18816, Actinidia18882, Actinidia18978, Actinidia19035, Actinidia19114, Actinidia19727, Actinidia20077, Actinidia20189, Actinidia20227, Actinidia20439, Actinidia20559, Actinidia20711, Actinidia20833, Actinidia20875,
Actinidia21159, Actinidia21528, Actinidia21679, Actinidia21683, Actinidia21697, Actinidia21901, Actinidia21919, Actinidia21972, Actinidia22086, Actinidia22392, Actinidia22399, Actinidia22464, Actinidia22932, Actinidia22970, Actinidia23025, Actinidia23036, Actinidia23138, Actinidia23273, Actinidia23481, Actinidia23608, Actinidia23700, Actinidia23801, Actinidia23827, Actinidia23976, Actinidia24032,
Actinidia24054, Actinidia24216, Actinidia24567, Actinidia24653, Actinidia24777, Actinidia24835, Actinidia24941, Actinidia24954, Actinidia25024, Actinidia25318, Actinidia25411, Actinidia25480, Actinidia25694, Actinidia26288, Actinidia26877, Actinidia27105, Actinidia27316, Actinidia27416, Actinidia27567, Actinidia27862, Actinidia27959, Actinidia27967, Actinidia28081, Actinidia28128, Actinidia28499,
Actinidia28509, Actinidia28706, Actinidia28892, Actinidia29026, Actinidia29307, Actinidia29343, Actinidia29416, Actinidia29466, Actinidia29509, Actinidia29568, Actinidia30108, Actinidia30178, Actinidia30202, Actinidia30240, Actinidia30555, Actinidia30556, Actinidia30622, Actinidia30919, Actinidia30924, Actinidia31356, Actinidia31357, Actinidia31493, Actinidia31701, Actinidia31910, Actinidia32615,
Actinidia32693, Actinidia32728, Actinidia32731, Actinidia32893, Actinidia32894, Actinidia33169, Actinidia33638, Actinidia33666, Actinidia34080, Actinidia34081, Actinidia34140, Actinidia34178, Actinidia34334, Actinidia34349, Actinidia34510, Actinidia34531, Actinidia34700, Actinidia35046, Actinidia35234, Actinidia35278, Actinidia35281, Actinidia35286, Actinidia35474, Actinidia35508, Actinidia35533,
Actinidia35740, Actinidia35812, Actinidia36147, Actinidia36267, Actinidia36529, Actinidia36647, Actinidia36649, Actinidia36906, Actinidia37070, Actinidia37080, Actinidia37109, Actinidia37237, Actinidia37567, Actinidia37657, Actinidia37717, Actinidia37957, Actinidia38224, Actinidia38271, Actinidia38413, Actinidia39144, Actinidia39557, Actinidia39558, Actinidia39923, Actinidia40098, Actinidia40184,
Actinidia40485

Photosynthesis > calvin cycle (53):
Actinidia16334 Actinidia31993 Actinidia06907 Actinidia20470 Actinidia32089 Actinidia24585 Actinidia31829 Actinidia30571 Actinidia16236 Actinidia33771 Actinidia17315 Actinidia01337 Actinidia39634 Actinidia18552 Actinidia39144 Actinidia37095 Actinidia37614 Actinidia32085 Actinidia37133 Actinidia26489 Actinidia29149 Actinidia05339 Actinidia33219 Actinidia14891 Actinidia14934
Actinidia04873 Actinidia28612 Actinidia21987 Actinidia40471 Actinidia35450 Actinidia00932 Actinidia36776 Actinidia27273 Actinidia31650 Actinidia23672 Actinidia20439 Actinidia35008 Actinidia03128 Actinidia14766 Actinidia38630 Actinidia37912 Actinidia13915 Actinidia30178 Actinidia21613 Actinidia22102 Actinidia30245 Actinidia06785 Actinidia16653 Actinidia11870 Actinidia05772
Actinidia17064 Actinidia13562 Actinidia27839

Photosynthesis > photorespiration (30):
- Actinidia21457
- Actinidia16361
- Actinidia20599
- Actinidia26155
- Actinidia03240
- Actinidia22786
- Actinidia08828
- Actinidia22400
- Actinidia19608
- Actinidia26902
- Actinidia18836
- Actinidia35840
- Actinidia29651
- Actinidia21260
- Actinidia15083
- Actinidia16386
- Actinidia24743
- Actinidia02514
- Actinidia21677
- Actinidia28956
- Actinidia30303
- Actinidia07479
- Actinidia06950
- Actinidia27272
- Actinidia01562
- Actinidia14496
- Actinidia40005
- Actinidia14819
- Actinidia01339
- Actinidia09225

Photosynthesis > CAM/C4 photosynthesis (15):
Actinidia01844, Actinidia01847, Actinidia04445, Actinidia08756, Actinidia12572, Actinidia12573, Actinidia14835, Actinidia18799, Actinidia22776, Actinidia24364, Actinidia24365, Actinidia28517, Actinidia35213, Actinidia39903, Actinidia40054

Photosynthesis > carbon dioxide-bicarbonate interconversion (12):
Actinidia39199, Actinidia31318, Actinidia05424, Actinidia20442, Actinidia07926, Actinidia06019, Actinidia36090, Actinidia00299, Actinidia24016, Actinidia32481, Actinidia08165, Actinidia19317
